Pathway: Quorum sensing - Streptococcus pantholopis
KEGG pathway spat02024
Organism: Streptococcus pantholopis (Prokaryotes > Bacteria > Bacilli > Streptococcus)
Projected from a reference pathway through KEGG orthologs, so not all of it need apply to this organism.
Class: Cellular Processes > Cellular community - prokaryotes

Quorum sensing (QS) is a regulatory system that allows bacteria to share information about cell density and adjust gene expression accordingly. All QS bacteria produce and release chemical signal molecules called autoinducers (AIs) that increase in concentration as a function of cell density. The most commonly studied AIs belong to one of the following three categories: acylated homoserine lactones, also referred to as AI-1, used by Gram-negative bacteria; peptide signals, used by Gram-positive bacteria; and AI-2, used by both Gram-negative and Gram-positive bacteria. QS can be divided into at least 4 steps: production of AIs by the bacterial cell; release of AIs, either actively or passively, into the surrounding environment; recognition of AIs by specific receptors; and leading to changes in gene regulation once they exceed a threshold concentration. The processes controlled by QS include virulence, competence, conjugation, antibiotic production, motility, sporulation, and biofilm formation.

## Interactions and regulation (reference wiring, genes placed by orthology)
Key: -> activation, -| inhibition, => induced expression, =| repressed expression, --- binding, -+- dissociation, ..> indirect effect, -/- lost interaction, ... state change.
A0O21_00755 [agrC]/A0O21_02105 [agrC] -> A0O21_00750 [agrA]/A0O21_02110 [agrA] (phosphorylation)
A0O21_00750 [agrA]/A0O21_02110 [agrA] => A0O21_00750 [agrA]/A0O21_02110 [agrA]; A0O21_00755 [agrC]/A0O21_02105 [agrC]
Oxygen -> A0O21_03735 [ciaH]/A0O21_04750 [ciaH]
A0O21_03735 [ciaH]/A0O21_04750 [ciaH] -> A0O21_04755 [ciaR] (phosphorylation)
A0O21_08700 [comR] group (A0O21_08700 [comR], A0O21_08840 [comR], A0O21_08850 [comR], A0O21_10030 [comR]) => A0O21_07940 [comX1_2]
A0O21_07250 [luxS] is linked to R-THMF (relation type not given)
A0O21_08950 [nisK] -> A0O21_08955 [nisR] (phosphorylation)
A0O21_08955 [nisR] => A0O21_08950 [nisK]; A0O21_08955 [nisR]; A0O21_08970 [nisF]; A0O21_08965 [nisE]; A0O21_08960 [nisG]

## Genes
A0O21_07250: S-ribosylhomocysteinase [K07173; EC 4.4.1.21]
A0O21_06825: anthranilate synthase [K01657; EC 4.1.3.27]
A0O21_06820: glutamine amidotransferase [K01658; EC 4.1.3.27]
A0O21_00910: phospho-2-dehydro-3-deoxyheptonate aldolase [K01626; EC 2.5.1.54]
A0O21_00915: phospho-2-dehydro-3-deoxyheptonate aldolase [K01626; EC 2.5.1.54]
A0O21_01275: glutamate decarboxylase [K01580; EC 4.1.1.15]
A0O21_09220: amino acid:proton antiporter [K20265]
A0O21_01735: branched-chain amino acid ABC transporter substrate-binding protein [K01999]
A0O21_01745: branched-chain amino acid ABC transporter permease [K01998]
A0O21_01750: ABC transporter ATP-binding protein [K01995]
A0O21_01755: ABC transporter ATP-binding protein [K01996]
A0O21_00755: hypothetical protein [K07706; EC 2.7.13.3]
A0O21_02105: histidine kinase [K07706; EC 2.7.13.3]
A0O21_00750: DNA-binding response regulator [K07707]
A0O21_02110: DNA-binding response regulator [K07707]
A0O21_08660: peptide ABC transporter ATP-binding protein [K12292; EC 3.4.22.-]
A0O21_08655: competence protein ComB [K12293]
A0O21_03735: two-component sensor histidine kinase [K14982; EC 2.7.13.3]
A0O21_04750: two-component sensor histidine kinase [K14982; EC 2.7.13.3]
A0O21_04755: DNA-binding response regulator [K14983]
A0O21_07620: ABC transporter substrate-binding protein [K15580]
A0O21_07615: peptide ABC transporter permease [K15581]
A0O21_07610: peptide ABC transporter permease [K15582]
A0O21_07605: peptide ABC transporter ATP-binding protein [K15583]
A0O21_07600: peptide ABC transporter substrate-binding protein [K10823]
A0O21_08700: transcriptional regulator [K20342]
A0O21_08840: transcriptional regulator [K20342]
A0O21_08850: transcriptional regulator [K20342]
A0O21_10030: hypothetical protein [K20342]
A0O21_07940: competence protein ComX [K12296]
A0O21_00560: tagatose-bisphosphate aldolase [K01635; EC 4.1.2.40]
A0O21_01300: tagatose-bisphosphate aldolase [K01635; EC 4.1.2.40]
A0O21_00225: hypothetical protein [K03217]
A0O21_00430: hypothetical protein [K03217]
secE (A0O21_00040): preprotein translocase subunit SecE [K03073]
A0O21_02325: preprotein translocase subunit SecG [K03075]
A0O21_10175: preprotein translocase subunit SecY [K03076]
A0O21_08080: preprotein translocase subunit YajC [K03210]
A0O21_00905: preprotein translocase subunit SecA [K03070; EC 7.4.2.8]
A0O21_02590: signal recognition particle-docking protein FtsY [K03110]
A0O21_04630: signal recognition particle protein [K03106; EC 3.6.5.4]
A0O21_08950: two-component sensor histidine kinase [K20487; EC 2.7.13.3]
A0O21_08955: DNA-binding response regulator [K20488]
A0O21_08970: lantibiotic ABC transporter ATP-binding protein [K20490]
A0O21_08965: multidrug ABC transporter permease [K20491]
A0O21_08960: multidrug ABC transporter permease [K20492]
A0O21_03770: hypothetical protein
A0O21_09055: MutR family transcriptional regulator
